One subsystem of EMBL GEMs Lactobacillus sucicola DSM 21376 JCM 15457, a genome-scale metabolic model of Lactobacillus sucicola DSM 21376 JCM 15457: 3 reactions and 2 genes.
The model file names no subsystems; reactions are grouped by the subsystem or pathway that their identifiers have in BiGG, VMH, KEGG or MetaCyc, so a group may be only a fragment of its pathway.

- FMN + H+ + NADPH -> NADP+ + Flavin mononucleotide reduced in the cytosol. FMN reductase  NADPH dependent, encoded by WP_034986747.1.
- 2 H+ [cytosol] + 0.5 O2 [cytosol] + Menaquinol 7 [cytosol] -> H2O [cytosol] + 2 H+ [extracellular space] + Menaquinone 7 [cytosol]. Menaquinol oxidase  71 protons, no gene assigned.
- H+ + NADH + Menaquinone 7 -> NAD+ + Menaquinol 7 in the cytosol. NADH dehydrogenase  Menaquinone 7  no proton, encoded by WP_034989653.1.

Genes: WP_034986747.1, WP_034989653.1

Subsystem: Membrane bioenergetics